Organism: Alitibacter langaaensis DSM 22999. Proteins placed by automatic annotation (unreviewed entries).

Sub-pathway: sn-glycerol 3-phosphate from glycerol
Step 1 of 1: glycerol kinase (EC 2.7.1.30). Genes: glpK (C8D76_10866, A0A2U0SQ59)
  glycerol + ATP = sn-glycerol 3-phosphate + ADP + H(+) [RHEA:21644]

Sub-pathway: glycerone phosphate from sn-glycerol 3-phosphate (anaerobic route)
Step 1 of 1: glycerol-3-phosphate dehydrogenase (EC 1.1.5.3). Genes: glpB (C8D76_10677, A0A2U0T6N2), C8D76_10676 (A0A2U0T6U3)
  a quinone + sn-glycerol 3-phosphate = dihydroxyacetone phosphate + a quinol [RHEA:18977]

Pathway: glycerol degradation via glycerol kinase pathway (polyol metabolism) in Alitibacter langaaensis DSM 22999.
